XMP biosynthesis via salvage pathway in Alloyangia pacifica

Class: Purine metabolism. Proteins placed by automatic annotation (unreviewed entries).

Sub-pathway: XMP from xanthine
Step 1 of 1: xanthine phosphoribosyltransferase (EC 2.4.2.22); hypoxanthine phosphoribosyltransferase (EC 2.4.2.8). Genes: gpt (SAMN04488050_101501, A0A1I6PFH9)
  XMP + diphosphate = xanthine + 5-phospho-alpha-D-ribose 1-diphosphate [RHEA:10800]
  IMP + diphosphate = hypoxanthine + 5-phospho-alpha-D-ribose 1-diphosphate [RHEA:17973]
  GMP + diphosphate = guanine + 5-phospho-alpha-D-ribose 1-diphosphate [RHEA:25424]
